Organism: Daucus carota
Source: MapMan bin assignment (PLAZA 5.0)

Genes assigned to this bin (1):
- DCAR_018424

MapMan bin: Cell cycle organisation > mitosis and meiosis > meiotic recombination > meiotic double strand break processing > MRE11-RAD50-NBS1 (MRN) complex > component MRE11
Identifier: 13.3.5.3.1.1
Parent bin: Cell cycle organisation > mitosis and meiosis > meiotic recombination > meiotic double strand break processing > MRE11-RAD50-NBS1 (MRN) complex
